Pathway: Biosynthesis of various other secondary metabolites - Streptomyces inhibens
KEGG pathway sine00997
Organism: Streptomyces inhibens (Prokaryotes > Bacteria > Actinomycetota > Streptomyces)
Derived from the reference map by orthology, which does not show that the pathway is active here.
Class: Metabolism > Biosynthesis of other secondary metabolites

## Reactions
* Dimethylallyl diphosphate + Isopentenyl diphosphate <=> Diphosphate + Geranyl diphosphate (R01658, EC 2.5.1.1). Catalysed by geranylgeranyl diphosphate synthase, type I: KI385_06750, KI385_36755.
* Geranyl diphosphate + Isopentenyl diphosphate <=> Diphosphate + trans,trans-Farnesyl diphosphate (R02003, EC 2.5.1.10). Catalysed by geranylgeranyl diphosphate synthase, type I: KI385_06750, KI385_36755.
* trans,trans-Farnesyl diphosphate + Isopentenyl diphosphate <=> Diphosphate + Geranylgeranyl diphosphate (R02061, EC 2.5.1.29). Catalysed by geranylgeranyl diphosphate synthase, type I: KI385_06750, KI385_36755.
* L-Tyrosine => (2S)-3-(4-Hydroxyphenyl)-2-isocyanopropanoate. L-Tyrosine + D-Ribulose 5-phosphate <=> (2S)-3-(4-Hydroxyphenyl)-2-isocyanopropanoate + Hydroxyacetone + Formaldehyde + Orthophosphate + H2O (R12150, EC 4.1.99.24). Catalysed by L-tyrosine isonitrile synthase: KI385_06090.
